Organism: Ceratophyllum demersum
Source: MapMan bin assignment (PLAZA 5.0)

Genes assigned to this bin (1):
- CDE02G0665

MapMan bin: Amino acid metabolism > degradation > branched-chain amino acid > branched-chain alpha-keto acid dehydrogenase complex > E1 2-oxoisovalerate dehydrogenase subcomplex > subunit beta
Identifier: 4.2.7.2.1.2
Parent bin: Amino acid metabolism > degradation > branched-chain amino acid > branched-chain alpha-keto acid dehydrogenase complex > E1 2-oxoisovalerate dehydrogenase subcomplex
